A KEGG organism pathway
Organism: Pseudomonas orientalis (Prokaryotes > Bacteria > other Gammaproteobacteria > Pseudomonas)
Projected from a reference pathway through KEGG orthologs, so not all of it need apply to this organism.
Only part of this genome's gene assignments is listed here.

Reaction sequence 1 (genes listed for only part of it)
(1) Betaine => N,N-Dimethylglycine. Reaction R13016.
(2) N,N-Dimethylglycine => Sarcosine. N,N-Dimethylglycine + 2 Oxidized ferredoxin + H2O <=> Sarcosine + Formaldehyde + 2 Reduced ferredoxin + 2 H+ (R13028, EC 1.5.7.3). Catalysed by N,N-dimethylglycine/sarcosine catabolism electron transfer flavoprotein subunit alpha: BOP93_24080.
(3) Sarcosine => Glycine. Sarcosine + H2O + Oxygen <=> Glycine + Formaldehyde + Hydrogen peroxide (R00610, EC 1.5.3.1). Catalysed by sarcosine oxidase, subunit alpha: BOP93_24030; sarcosine oxidase, subunit beta: BOP93_24040; sarcosine oxidase, subunit gamma: BOP93_24025. Alternatively: Sarcosine + Tetrahydrofolate + Oxygen <=> Glycine + 5,10-Methylenetetrahydrofolate + Hydrogen peroxide (R12967, EC 1.5.3.24). Catalysed by sarcosine oxidase, subunit alpha: BOP93_24030; sarcosine oxidase, subunit beta: BOP93_24040; sarcosine oxidase, subunit gamma: BOP93_24025. Alternatively: Sarcosine + 2 Oxidized ferredoxin + H2O <=> Glycine + Formaldehyde + 2 Reduced ferredoxin + 2 H+ (R13029, EC 1.5.7.3). Catalysed by N,N-dimethylglycine/sarcosine catabolism electron transfer flavoprotein subunit alpha: BOP93_24080.
(4) Glycine <=> L-Serine. 5,10-Methylenetetrahydrofolate + Glycine + H2O <=> Tetrahydrofolate + L-Serine (R00945, EC 2.1.2.1). Catalysed by glycine hydroxymethyltransferase: glyA (BOP93_22415).
(5) L-Serine => Pyruvate. L-Serine <=> Pyruvate + Ammonia (R00220, EC 4.3.1.19). Catalysed by threonine dehydratase: BOP93_24825.

Reaction sequence 2 (genes listed for only part of it)
(1) 3-Phospho-D-glycerate <=> 3-Phosphonooxypyruvate. 3-Phospho-D-glycerate + NAD+ <=> 3-Phosphonooxypyruvate + NADH + H+ (R01513, EC 1.1.1.95). Catalysed by D-3-phosphoglycerate dehydrogenase / 2-oxoglutarate reductase: BOP93_24855.
(2) 3-Phosphonooxypyruvate <=> O-Phospho-L-serine. Reaction R04173.
(3) O-Phospho-L-serine => L-Serine. O-Phospho-L-serine + H2O <=> L-Serine + Orthophosphate (R00582, EC 3.1.3.3). Catalysed by phosphoserine / homoserine phosphotransferase: BOP93_19235.

Reaction sequence 3 (genes listed for only part of it)
(1) Glycine + Lipoylprotein => [Protein]-S8-aminomethyldihydrolipoyllysine + CO2. Reaction R03425.
(2) [Protein]-S8-aminomethyldihydrolipoyllysine + Tetrahydrofolate <=> Dihydrolipoylprotein + 5,10-Methylenetetrahydrofolate + Ammonia (R04125, EC 2.1.2.10). Catalysed by glycine cleavage system T protein (aminomethyltransferase): BOP93_25050.
(3) Dihydrolipoylprotein => Lipoylprotein. Dihydrolipoylprotein + NAD+ <=> Lipoylprotein + NADH + H+ (R03815, EC 1.8.1.4). Catalysed by dihydrolipoyl dehydrogenase: BOP93_08525.
(4) From the substrate of step 2: Glycine + Tetrahydrofolate => Ammonia + 5,10-Methylenetetrahydrofolate. Glycine + Tetrahydrofolate + NAD+ <=> 5,10-Methylenetetrahydrofolate + Ammonia + CO2 + NADH + H+ (R01221, EC 1.4.1.27). Catalysed by dihydrolipoyl dehydrogenase: BOP93_08525; glycine cleavage system T protein (aminomethyltransferase): BOP93_25050.

Further reactions
* L-Aspartate 4-semialdehyde => L-2,4-Diaminobutanoate. L-Glutamate + L-Aspartate 4-semialdehyde <=> 2-Oxoglutarate + L-2,4-Diaminobutanoate (R06977, EC 2.6.1.76). Catalysed by diaminobutyrate-2-oxoglutarate transaminase: BOP93_17980.
* L-Homoserine => O-Phospho-L-homoserine. ATP + L-Homoserine <=> ADP + O-Phospho-L-homoserine (R01771, EC 2.7.1.39). Catalysed by phosphoserine / homoserine phosphotransferase: BOP93_19235; homoserine kinase type II: BOP93_00380.
* O-Phospho-L-homoserine => L-Threonine. O-Phospho-L-homoserine + H2O <=> L-Threonine + Orthophosphate (R01466, EC 4.2.3.1). Catalysed by threonine synthase: BOP93_21015.
* L-Threonine <=> Glycine. L-Threonine <=> Glycine + Acetaldehyde (R00751, EC 4.1.2.48). Catalysed by threonine aldolase: BOP93_19790.
* Glycine <=> L-Allothreonine. L-Allothreonine <=> Glycine + Acetaldehyde (R06171, EC 4.1.2.48). Catalysed by threonine aldolase: BOP93_19790.
* L-Threonine => 2-Oxobutanoate. L-Threonine <=> 2-Oxobutanoate + Ammonia (R00996, EC 4.3.1.19). Catalysed by threonine dehydratase: BOP93_24825.
* L-Serine <=> D-Serine (R00589, EC 5.1.1.10). Catalysed by amino-acid racemase: BOP93_12660.
* L-Serine => Phosphatidylserine. CDP-diacylglycerol + L-Serine <=> CMP + Phosphatidylserine (R01800, EC 2.7.8.8). Catalysed by CDP-diacylglycerol---serine O-phosphatidyltransferase: pssA (BOP93_11770); CDP-diacylglycerol---serine O-phosphatidyltransferase: BOP93_22005.
* L-Serine => L-Tryptophan. L-Serine + Indoleglycerol phosphate <=> L-Tryptophan + D-Glyceraldehyde 3-phosphate + H2O (R02722, EC 4.2.1.20). Catalysed by tryptophan synthase alpha chain: BOP93_00175.
* D-Glycerate => 2-Phospho-D-glycerate. D-Glycerate + ATP <=> 2-Phospho-D-glycerate + ADP (R08572, EC 2.7.1.165). Catalysed by glycerate 2-kinase: BOP93_12670.
* 2-Phospho-D-glycerate <=> 3-Phospho-D-glycerate (R01518, EC 5.4.2.12). Catalysed by 2,3-bisphosphoglycerate-independent phosphoglycerate mutase: BOP93_01550.

This pathway is Glycine, serine and threonine metabolism - Pseudomonas orientalis.
KEGG pathway poi00260
Class: Metabolism > Amino acid metabolism

Modules complete in this genome
* Betaine degradation, bacteria, betaine => pyruvate (M00975)
